# Arginine biosynthesis - Rothia aeria
KEGG pathway raj00220
Organism: Rothia aeria (Prokaryotes > Bacteria > Actinomycetota > Rothia)
Derived from the reference map by orthology, which does not show that the pathway is active here.
Class: Metabolism > Amino acid metabolism

Reactions:
N-Acetyl-L-citrulline => L-Citrulline. N-Acetyl-L-citrulline + H2O <=> Acetate + L-Citrulline (R09107, EC 3.5.1.16). Catalysed by acetylornithine deacetylase: RA11412_0563.
Ammonia => L-Glutamine. ATP + L-Glutamate + Ammonia <=> ADP + Orthophosphate + L-Glutamine (R00253, EC 6.3.1.2). Catalysed by glutamine synthetase: RA11412_1426, RA11412_2245.
L-Glutamine => Carbamoyl phosphate. 2 ATP + L-Glutamine + HCO3- + H2O <=> 2 ADP + Orthophosphate + L-Glutamate + Carbamoyl phosphate (R00575, EC 6.3.5.5). Catalysed by carbamoyl-phosphate synthase large subunit: RA11412_1876; carbamoyl-phosphate synthase small subunit: RA11412_1877.
N-Acetylornithine => L-Ornithine. N-Acetylornithine + H2O <=> Acetate + L-Ornithine (R00669, EC 3.5.1.16). Catalysed by acetylornithine deacetylase: RA11412_0563.
L-Glutamate <=> Ammonia. L-Glutamate + NAD+ + H2O <=> 2-Oxoglutarate + Ammonia + NADH + H+ (R00243, EC 1.4.1.2). Catalysed by glutamate dehydrogenase: RA11412_0592.
L-Glutamine => Ammonia. L-Glutamine + H2O <=> L-Glutamate + Ammonia (R00256, EC 3.5.1.2, 6.3.5.5). Catalysed by glutaminase: RA11412_1990; carbamoyl-phosphate synthase large subunit: RA11412_1876; carbamoyl-phosphate synthase small subunit: RA11412_1877; phosphoribosylformylglycinamidine synthase subunit PurQ / glutaminase: RA11412_0848.
2-Oxoglutarate => L-Glutamate. L-Alanine + 2-Oxoglutarate <=> Pyruvate + L-Glutamate (R00258, EC 2.6.1.2). Catalysed by alanine-synthesizing transaminase: RA11412_2464.
2-Oxoglutarate => L-Glutamate. L-Aspartate + 2-Oxoglutarate <=> Oxaloacetate + L-Glutamate (R00355, EC 2.6.1.1). Catalysed by aspartate aminotransferase: RA11412_2626.
